# Predicted complex MAU2-MPG-NIPBL
Organism: Homo sapiens
Complex Portal accession: CPX-18510

Components:
- MPG (DNA-3-methyladenine glycosylase, UniProt P29372)
- NIPBL (Nipped-B-like protein, UniProt Q6KC79)
- MAU2 (MAU2 chromatid cohesion factor homolog, UniProt Q9Y6X3)

hu.MAP: huMAP3_09252.1
Evidence: machine learning method evidence used in automatic assertion (ECO:0008004)